Organism: Trichophyton verrucosum HKI 0517. Proteins placed by automatic annotation (unreviewed entries).

Other members. Genes: TRV_03342 (D4D8A6)

Pathway: ergot alkaloid biosynthesis (alkaloid biosynthesis) in Trichophyton verrucosum HKI 0517.
